# Protein homeostasis > ubiquitin-proteasome system > membrane-associated protein degradation > CDC48-NPL4-UFD1 chaperone complex > component NPL4

Organism: Avicennia marina
Source: MapMan bin assignment (PLAZA 5.0)

Genes assigned to this bin (2):
- MSTRG.8371
- MSTRG.27268

Identifier: 19.2.4.1.3
Parent bin: Protein homeostasis > ubiquitin-proteasome system > membrane-associated protein degradation > CDC48-NPL4-UFD1 chaperone complex
